# Butanoate metabolism - Bifidobacterium bifidum S17
KEGG pathway bbi00650
Organism: Bifidobacterium bifidum S17 (Prokaryotes > Bacteria > Actinomycetota > Bifidobacterium)
Genes are placed on KEGG's reference pathway by orthology. The organism may not use every step.
Class: Metabolism > Carbohydrate metabolism

Reactions
  Succinate <=> Fumarate. Quinone + Succinate <=> Hydroquinone + Fumarate (R02164, EC 1.3.5.1). Catalysed by succinate dehydrogenase flavoprotein subunit: sdhA (BBIF_1167); succinate dehydrogenase iron-sulfur subunit: sdhB (BBIF_1171).
  Pyruvate => Acetyl-CoA. Acetyl-CoA + Formate <=> CoA + Pyruvate (R00212, EC 2.3.1.54). Catalysed by formate C-acetyltransferase: pfl (BBIF_1184).
  Pyruvate => (S)-2-Acetolactate. (S)-2-Acetolactate + CO2 <=> 2 Pyruvate (R00226, EC 2.2.1.6). Catalysed by acetolactate synthase I/II/III large subunit: ilvB (BBIF_0356); acetolactate synthase I/III small subunit: ilvN (BBIF_0357).
  (S)-2-Acetolactate => (R)-Acetoin. (S)-2-Acetolactate <=> (R)-Acetoin + CO2 (R02948, EC 4.1.1.5). Catalysed by acetolactate decarboxylase: aldB (BBIF_1508).
  Butanal => Butanoyl-CoA. Butanal + CoA + NAD+ <=> Butanoyl-CoA + NADH + H+ (R01172, EC 1.2.1.10). Catalysed by acetaldehyde dehydrogenase / alcohol dehydrogenase: adh3 (BBIF_1509).

Compounds on the reference map, across all species
Pyruvate; Acetyl-CoA; L-Glutamate; 2-Oxoglutarate; Succinate; Succinyl-CoA; Fumarate; Methanol; Butanoyl-CoA; Acetoacetate; Acetone; Succinate semialdehyde; Butanoic acid; Acetoacetyl-CoA; 4-Aminobutanoate; (S)-3-Hydroxy-3-methylglutaryl-CoA; (R)-Malate; Diacetyl; (R)-Acetoin; Crotonoyl-CoA; 4-Hydroxybutanoic acid; (R)-3-Hydroxybutanoate; (S)-3-Hydroxybutanoyl-CoA; Maleic acid; Butanal; (S)-Acetoin; Propan-2-ol; Vinylacetyl-CoA; Glutaconyl-1-CoA; Butanoylphosphate; 2-Hydroxyglutarate; (R,R)-Butane-2,3-diol; (S,S)-Butane-2,3-diol; 2-Hydroxyglutaryl-CoA; (R)-3-Hydroxybutanoyl-CoA; (R)-3-((R)-3-Hydroxybutanoyloxy)butanoate; (S)-2-Acetolactate; 1-Butanol; Poly-beta-hydroxybutyrate; 3-Butynoate; 3-Butyn-1-al; 3-Butyn-1-ol; 4-Hydroxybutyryl-CoA; Methyl acetate; meso-2,3-Butanediol; Propane; Butane

Related pathways
  Glycolysis / Gluconeogenesis; Citrate cycle (TCA cycle); Alanine, aspartate and glutamate metabolism; Arginine and proline metabolism; Pyruvate metabolism; Vitamin B6 metabolism
